Carbohydrate-active enzymes of one genome, by CAZy family (locus or protein name [GenBank protein]).
Glycoside Hydrolases (GH) in 41 proteins; GlycosylTransferases (GT) in 34 proteins; Polysaccharide Lyases (PL) in 2 proteins; Carbohydrate Esterases (CE) in 6 proteins; Carbohydrate-Binding Modules (CBM) in 10 proteins

GH3 (2): BC350_00950 [ASL72384.1]; BC350_02895 [ASL72713.1]
GH5 (2): endoglucanase precursor, partial (EgL) (fragment) [ALP82216.1]; BC350_20490 [ASL75986.1]
GH13 (2): BC350_20870 [ASL76050.1]; BC350_20845 [ASL76046.1]
GH15 (1): BC350_16475 [ASL75028.1]
GH18+CBM5 (1): BC350_21045 [ASL76078.1]
GH23 (5): BC350_06525 [ASL75339.1]; BC350_01405 [ASL72466.1]; BC350_10075 [ASL75405.1]; BC350_12675 [ASL74373.1]; BC350_03195 [ASL72763.1]
GH23+CBM50 (1): BC350_14805 [ASL74736.1]
GH24 (1): BC350_01825 [ASL72537.1]
GH28 (3): BC350_23775 [ASL76531.1]; BC350_15765 [ASL74901.1]; BC350_24015 [ASL76573.1]
GH31 (1): BC350_00865 [ASL72373.1]
GH32 (1): BC350_21890 [ASL76883.1]
GH37 (1): BC350_21055 [ASL76080.1]
GH73 (1): BC350_21395 [ASL76140.1]
GH77 (1): BC350_20850 [ASL76047.1]
GH102 (1): BC350_09745 [ASL73870.1]
GH103 (2): BC350_01625 [ASL72505.1]; BC350_22100 [ASL76251.1]
GH135 (1): BC350_20020 [ASL75910.1]
GH166+CE21 (2): BC350_12750 [ASL74385.1]; BC350_08160 [ASL73610.1]
GH186 (3): BC350_08790 [ASL73715.1]; BC350_20980 [ASL76068.1]; BC350_09585 (MdoG) [ASL73843.1]
GH191 (1): BC350_12900 [ASL74411.1]
GHnc (4): BC350_23975 [ASL76566.1]; BC350_09640 [ASL73851.1]; BC350_21960 [ASL76887.1]; BC350_15890 [ASL74924.1]
GT1 (1): BC350_10635 [ASL74018.1]
GT2 (11): BC350_13110 [ASL74450.1]; BC350_21110 [ASL76090.1]; BC350_04620 [ASL73000.1]; BC350_09580 [ASL75393.1]; BC350_17160 [ASL75141.1]; BC350_13105 [ASL74449.1]; BC350_03315 [ASL72782.1]; BC350_21580 [ASL76169.1]; BC350_21475 [ASL76876.1]; BC350_13100 [ASL74448.1]; BC350_03305 [ASL72781.1]
GT4 (4): BC350_12775 [ASL74389.1]; BC350_23230 [ASL76442.1]; BC350_13690 [ASL75460.1]; BC350_23210 [ASL76438.1]
GT5 (1): BC350_20880 [ASL76051.1]
GT9 (3): BC350_03285 [ASL72777.1]; BC350_03935 [ASL72884.1]; BC350_24985 [ASL76737.1]
GT19 (1): BC350_16680 [ASL75058.1]
GT20 (2): BC350_24515 [ASL76657.1]; BC350_22795 [ASL76365.1]
GT28 (1): BC350_09925 [ASL73897.1]
GT30 (1): BC350_03280 [ASL72776.1]
GT32 (1): BC350_21585 [ASL76170.1]
GT51 (2): BC350_09235 [ASL73788.1]; BC350_10265 [ASL73956.1]
GT83 (2): BC350_22320 [ASL76289.1]; BC350_17145 [ASL75138.1]
GT119 (2): BC350_09920 [ASL73896.1]; BC350_06655 [ASL73347.1]
GT121 (1): BC350_13095 [ASL74447.1]
GT122 (1): BC350_03310 [ASL75273.1]
PL3 (1): BC350_10270 [ASL73957.1]
PLnc (1): BC350_23225 [ASL76441.1]
CE4 (1): BC350_13510 [ASL74517.1]
CE4+GH153 (1): BC350_21105 [ASL76089.1]
CE8 (1): BC350_20410 [ASL75975.1]
CE11 (1): BC350_09960 [ASL73904.1]
CBM32 (1): BC350_21065 [ASL76081.1]
CBM48+GH13 (3): BC350_20865 [ASL76866.1]; BC350_20860 [ASL76049.1]; BC350_20855 [ASL76048.1]
CBM50 (4): BC350_00905 [ASL72379.1]; BC350_13385 [ASL74498.1]; BC350_00185 [ASL72266.1]; BC350_06625 [ASL73341.1]

The entry described above is Ralstonia solanacearum CQPS-1.